F511_06466 targets
Dorcoceras hygrometricum, PlantRegMap

Method: promoter motif matches that lie in conserved elements or pass the FunTFBS conservation filter

Targets with a functional binding site (FunTFBS) (6):
F511_11858, F511_15098, F511_21355, F511_22542, F511_24532, F511_32938

Targets with a motif in a conserved element (41):
F511_00203, F511_00733, F511_00925, F511_01376, F511_02675, F511_03300, F511_03425, F511_04507, F511_05197, F511_06654, F511_08171, F511_10656, F511_10968, F511_12335, F511_13064, F511_13065, F511_13966, F511_14413, F511_14434, F511_14818, F511_17831, F511_17881, F511_18120, F511_20013, F511_22905,
F511_23108, F511_24134, F511_26990, F511_27154, F511_28334, F511_28743, F511_29422, F511_30724, F511_32760, F511_35057, F511_37066, F511_39271, F511_40603, F511_40647, F511_41890, F511_42853
